Coenzyme F420 biosynthesis in Saccharothrix texasensis

Class: Cofactor biosynthesis. Proteins placed by automatic annotation (unreviewed entries).

Member: phosphoenolpyruvate guanylyltransferase (EC 2.7.7.105). Genes: fbiD (EDD40_6041, A0A3N1HDN4)
  phosphoenolpyruvate + GTP + H(+) = enolpyruvoyl-2-diphospho-5'-guanosine + diphosphate [RHEA:30519]
